L-valine biosynthesis in Planococcus halocryophilus

Class: Amino-acid biosynthesis. Proteins placed by automatic annotation (unreviewed entries).

Sub-pathway: L-valine from pyruvate
Step 1 of 4: acetolactate synthase (EC 2.2.1.6). Genes: BBI08_13120 (A0A1C7DT92), BBI08_13115 (A0A1C7DTE1)
  2 pyruvate + H(+) = (2S)-2-acetolactate + CO2 [RHEA:25249]
Step 2 of 4: ketol-acid reductoisomerase (NADP(+)) (EC 1.1.1.86); ketol-acid reductoisomerase [NAD(P)(+)] (EC 1.1.1.383). Genes: ilvC (BBI08_13125, A0A1C7DTK7)
  (2R)-2,3-dihydroxy-3-methylbutanoate + NADP(+) = (2S)-2-acetolactate + NADPH + H(+) [RHEA:22068]
  (2R,3R)-2,3-dihydroxy-3-methylpentanoate + NADP(+) = (S)-2-ethyl-2-hydroxy-3-oxobutanoate + NADPH + H(+) [RHEA:13493]
Step 3 of 4: dihydroxy-acid dehydratase (EC 4.2.1.9). Genes: ilvD (BBI08_16715, A0A1C7DVS5)
  (2R,3R)-2,3-dihydroxy-3-methylpentanoate = (S)-3-methyl-2-oxopentanoate + H2O [RHEA:27694]
  (2R)-2,3-dihydroxy-3-methylbutanoate = 3-methyl-2-oxobutanoate + H2O [RHEA:24809]
Step 4 of 4: branched-chain-amino-acid transaminase (EC 2.6.1.42). Genes: ilvE (BBI08_13110, A0A1C7DTK6)
  L-leucine + 2-oxoglutarate = 4-methyl-2-oxopentanoate + L-glutamate [RHEA:18321]
  L-valine + 2-oxoglutarate = 3-methyl-2-oxobutanoate + L-glutamate [RHEA:24813]
  L-isoleucine + 2-oxoglutarate = (S)-3-methyl-2-oxopentanoate + L-glutamate [RHEA:24801]
Step 4 of 4: branched-chain-amino-acid transaminase (EC 2.6.1.42). Genes: BBI08_11965 (A0A1C7DSQ5)
  L-isoleucine + 2-oxoglutarate = (S)-3-methyl-2-oxopentanoate + L-glutamate [RHEA:24801]
  L-valine + 2-oxoglutarate = 3-methyl-2-oxobutanoate + L-glutamate [RHEA:24813]
  L-leucine + 2-oxoglutarate = 4-methyl-2-oxopentanoate + L-glutamate [RHEA:18321]
